Organism: Micromonas commoda
Source: MapMan bin assignment (PLAZA 5.0)

Genes assigned to this bin (1):
- MCO05G490

MapMan bin: Solute transport > carrier-mediated transport > MFS superfamily > DHA-1 family > metal chelator transporter (ZIF/TOM)
Identifier: 24.2.2.2.1
Parent bin: Solute transport > carrier-mediated transport > MFS superfamily > DHA-1 family
